Cell wall biosynthesis in Bifidobacterium adolescentis ERR1203960
Subsystem of AGORA2 Bifidobacterium adolescentis ERR1203960, a genome-scale metabolic model of Bifidobacterium adolescentis ERR1203960, version 2.01. It holds 35 reactions and 17 genes.

1. CDP-glycerol polyglycerophosphate glycerophosphotransferase (CDPGLYCGPT)
   N-Acetyl-beta-D-mannosaminyl-1,4-N-acetyl-D- glucosaminyldiphosphoundecaprenol + 45 CDPglycerol <=> 45 CMP + 45 H+ + Prenol-45n teichoic acid  (cytosol)

2. D-alanine-polyphosphoribitol ligase (ALAPGPL)
   45 D-alanine + 45 ATP + Prenol-45n teichoic acid => 45 AMP + 45 H2O + 45 Diphosphate + Prenol-45n teichoic acid-alanine substituted  (cytosol)

3. Teichoic acid D-alanine substituted export (TECAAE)
   Peptidoglycan polymer (n-1 subunits) + Prenol-45n teichoic acid-alanine substituted <=> glycerol teichoic acid (n=45), linked, D-ala substituted + Undecaprenyl phosphate  (cytosol)
   Genes: (ERR1203960.contigs.RAST.CDS.261 or ERR1203960.contigs.RAST.CDS.1650) and unknown gene

4. UDP-N-acetylglucosamine:undecaprenylphosphate N-acetylglucosamine -1-phosphate transferase (ACGAMT), EC 2.7.8.33
   UDP-N-acetyl-alpha-D-glucosamine(2-) + Undecaprenyl phosphate => UMP + Undecaprenyl diphospho N-acetyl-glucosamine  (cytosol)
   Genes: ERR1203960.contigs.RAST.CDS.549

5. Minor teichoic acid synthesis (n=30) (TECA4S)
   H2O + 30 UDP-N-acetyl-D-galactosamine(2-) + 30 UDPglucose <=> minor teichoic acid (acetylgalactosamine glucose phosphate, n=30) + 30 UDP + 30 UMP  (cytosol)

6. phospho-N-acetylmuramoyl-pentapeptide-transferase (gamma-glutamate) (PAPPT2), EC 2.7.8.13
   UDP-N-acetylmuramoyl-L-alanyl-gamma-D-glutamyl-L-lysyl-D-alanyl-D-alanine + Undecaprenyl phosphate => Undecaprenyl-diphospho-N-acetylmuramoyl-L-alanyl-gamma-D-glutamyl-L-lysyl-D-alanyl-D-alanine + UMP  (cytosol)
   Genes: ERR1203960.contigs.RAST.CDS.1713

7. UDP-N-acetylglucosamine-N-acetylmuramyl-(pentapeptide)pyrophosphoryl-undecaprenol N-acetylglucosamine transferase (UAGPT2), EC 2.4.1.227
   Undecaprenyl-diphospho-N-acetylmuramoyl-L-alanyl-gamma-D-glutamyl-L-lysyl-D-alanyl-D-alanine + UDP-N-acetyl-alpha-D-glucosamine(2-) => H+ + Undecaprenyl-diphospho-N-acetylmuramoyl-(N-acetylglucosamine)-L-alanyl-gamma-D-glutamyl-L-lysyl-D-alanyl-D-alanine + UDP  (cytosol)
   Genes: ERR1203960.contigs.RAST.CDS.1710

8. glutamine synthetase (uaaGgla) (GLNSP2), EC 6.3.1.2
   ATP + Ammonium + Undecaprenyl-diphospho-N-acetylmuramoyl-(N-acetylglucosamine)-L-alanyl-gamma-D-glutamyl-L-lysyl-D-alanyl-D-alanine => ADP + H+ + phosphate + Undecaprenyl-diphospho-N-acetylmuramoyl-(N-acetylglucosamine)-L-alanyl-D-isoglutaminyl-L-lysyl-D-alanyl-D-alanine  (cytosol)
   Genes: ERR1203960.contigs.RAST.CDS.1743 or ERR1203960.contigs.RAST.CDS.1466

9. phospho-N-acetylmuramoyl-pentapeptide-transferase (meso-2,6-diaminopimelate) (PAPPT3), EC 2.7.8.13
   Undecaprenyl phosphate + UDP-N-acetylmuramoyl-L-alanyl-D-glutamyl-meso-2,6-diaminopimeloyl-D-alanyl-D-alanine => Undecaprenyl-diphospho-N-acetylmuramoyl-L-alanyl-D-glutamyl-meso-2,6-diaminopimeloyl-D-alanyl-D-alanine + UMP  (cytosol)
   Genes: ERR1203960.contigs.RAST.CDS.1713

10. UDP-N-acetylglucosamine-N-acetylmuramyl-(pentapeptide)pyrophosphoryl-undecaprenol N-acetylglucosamine transferase (UAGPT3), EC 2.4.1.227
   UDP-N-acetyl-alpha-D-glucosamine(2-) + Undecaprenyl-diphospho-N-acetylmuramoyl-L-alanyl-D-glutamyl-meso-2,6-diaminopimeloyl-D-alanyl-D-alanine => H+ + Undecaprenyl-diphospho-N-acetylmuramoyl-(N-acetylglucosamine)-L-ala-D-glu-meso-2,6-diaminopimeloyl-D-ala-D-ala + UDP  (cytosol)
   Genes: ERR1203960.contigs.RAST.CDS.1710

11. glutamine synthetase (uaagmda) (GLNSP3), EC 6.3.1.2
   ATP + Ammonium + Undecaprenyl-diphospho-N-acetylmuramoyl-(N-acetylglucosamine)-L-ala-D-glu-meso-2,6-diaminopimeloyl-D-ala-D-ala => ADP + H+ + phosphate + Undecaprenyl-diphospho-N-acetylmuramoyl-(N-acetylglucosamine)-L-alanyl-D-glutaminyl-meso-2,6-diaminopimeloyl-D-alanyl-D-alanine  (cytosol)
   Genes: ERR1203960.contigs.RAST.CDS.1743 or ERR1203960.contigs.RAST.CDS.1466

12. Peptidoglycan subunit synthesis (PEPGLY)
   Peptidoglycan polymer (n-1 subunits) + H+ + Undecaprenyl-diphospho-N-acetylmuramoyl-(N-acetylglucosamine)-L-ala-D-glu-meso-2,6-diaminopimeloyl-D-ala-D-ala => Peptidoglycan polymer (n subunits) + CO2 + Undecaprenyl diphosphate  (cytosol)
   Genes: ERR1203960.contigs.RAST.CDS.217 or ERR1203960.contigs.RAST.CDS.957

13. undecaprenyl-diphosphatase (UDCPDP), EC 3.6.1.27
   H2O + Undecaprenyl diphosphate => H+ + phosphate + Undecaprenyl phosphate  (cytosol)
   Genes: ERR1203960.contigs.RAST.CDS.1335

14. Teichoic acid glucose substituted export (TECAGE)
   Peptidoglycan polymer (n-1 subunits) + Prenol-45n teichoic acid-glucose substituted <=> glycerol teichoic acid (n=45), linked, glucose substituted + Undecaprenyl phosphate  (cytosol)
   Genes: unknown gene and (ERR1203960.contigs.RAST.CDS.1650 or ERR1203960.contigs.RAST.CDS.261)

15. Teichoic acid unsubstituted export (TECAUE)
   Peptidoglycan polymer (n-1 subunits) + Prenol-45n teichoic acid <=> glycerol teichoic acid (n=45), linked, unsubstituted + Undecaprenyl phosphate  (cytosol)
   Genes: unknown gene and (ERR1203960.contigs.RAST.CDS.1650 or ERR1203960.contigs.RAST.CDS.261)

16. Polyglycerol-phosphate alpha-glucosyltransferase (PGPGT)
   Prenol-45n teichoic acid + 45 UDPglucose <=> 45 H+ + Prenol-45n teichoic acid-glucose substituted + 45 UDP  (cytosol)

17. glucosamine-1-phosphate N-acetyltransferase (G1PACT), EC 2.3.1.157
   Acetyl-CoA + D-Glucosamine 1-phosphate => N-Acetyl-D-glucosamine 1-phosphate + CoA + H+  (cytosol)
   Genes: ERR1203960.contigs.RAST.CDS.1385 and ERR1203960.contigs.RAST.CDS.1385

18. glutamine synthetase (uaaAgld) (GLNSP1), EC 6.3.1.2
   ATP + Ammonium + Undecaprenyl-diphospho-N-acetylmuramoyl-(N-acetylglucosamine)-L-alanyl-D-glutamyl-L-lysyl-D-alanyl-D-alanine => ADP + H+ + phosphate + Undecaprenyl-diphospho-N-acetylmuramoyl-(N-acetylglucosamine)-L-alanyl-D-glutaminyl-L-lysyl-D-alanyl-D-alanine  (cytosol)
   Genes: ERR1203960.contigs.RAST.CDS.1743 or ERR1203960.contigs.RAST.CDS.1466

19. phosphoglucosamine mutase (PGAMT), EC 5.4.2.10
   D-Glucosamine 1-phosphate <=> D-Glucosamine 6-phosphate  (cytosol)
   Genes: ERR1203960.contigs.RAST.CDS.180

20. DTDP-4-Dehydrorhamnose 3, 5-Epimerase (TDPDRE), EC 5.1.3.13
   dTDP-4-dehydro-6-deoxy-alpha-D-glucose(2-) => dTDP-4-dehydro-6-deoxy-L-mannose(2-)  (cytosol)
   Genes: ERR1203960.contigs.RAST.CDS.51

21. myristoyl-lipoteichoic acid synthesis (n=24), linked, N-acetylglucosamine substituted (TECA5S140), EC 2.7.8.-
   Myristoyllipoteichoic acid (n=24), linked, unsubstituted + 24 UDP-N-acetyl-alpha-D-glucosamine(2-) <=> 24 H+ + Myristoyllipoteichoic acid (n=24), linked, N-acetyl-D-glucosamine + 24 UDP  (cytosol)
   Genes: ERR1203960.contigs.RAST.CDS.549

22. palmitoyl-lipoteichoic acid synthesis (n=24), linked, N-acetylglucosamine substituted (TECA5S160), EC 2.7.8.-
   Palmitoyllipoteichoic acid (n=24), linked, unsubstituted + 24 UDP-N-acetyl-alpha-D-glucosamine(2-) <=> 24 H+ + Palmitoyllipoteichoic acid (n=24), linked, N-acetyl-D-glucosamine + 24 UDP  (cytosol)
   Genes: ERR1203960.contigs.RAST.CDS.549

23. stearoyl-lipoteichoic acid synthesis (n=24), linked, N-acetylglucosamine substituted (TECA5S180), EC 2.7.8.-
   Stearoyllipoteichoic acid (n=24), linked, unsubstituted + 24 UDP-N-acetyl-alpha-D-glucosamine(2-) <=> 24 H+ + Stearoyllipoteichoic acid (n=24), linked, N-acetyl-D-glucosamine + 24 UDP  (cytosol)
   Genes: ERR1203960.contigs.RAST.CDS.549

24. anteisopentadecanoyl-lipoteichoic acid synthesis (n=24), linked, N-acetylglucosamine substituted (TECA5SAI15), EC 2.7.8.-
   Anteisopentadecanoyllipoteichoic acid (n=24), linked, unsubstituted + 24 UDP-N-acetyl-alpha-D-glucosamine(2-) <=> Anteisopentadecanoyllipoteichoic acid (n=24), linked, N-acetyl-D-glucosamine + 24 H+ + 24 UDP  (cytosol)
   Genes: ERR1203960.contigs.RAST.CDS.549

25. anteisoheptadecanoyl-lipoteichoic acid synthesis (n=24), linked, N-acetylglucosamine substituted (TECA5SAI17), EC 2.7.8.-
   Anteisoheptadecanoyllipoteichoic acid (n=24), linked, unsubstituted + 24 UDP-N-acetyl-alpha-D-glucosamine(2-) <=> Anteisoheptadecanoyllipoteichoic acid (n=24), linked, N-acetyl-D-glucosamine + 24 H+ + 24 UDP  (cytosol)
   Genes: ERR1203960.contigs.RAST.CDS.549

26. isotetradecanoyl-lipoteichoic acid synthesis (n=24), linked, N-acetylglucosamine substituted (TECA5SI14), EC 2.7.8.-
   Isotetradecanoyllipoteichoic acid (n=24), linked, unsubstituted + 24 UDP-N-acetyl-alpha-D-glucosamine(2-) <=> 24 H+ + Isotetradecanoyllipoteichoic acid (n=24), linked, N-acetyl-D-glucosamine + 24 UDP  (cytosol)
   Genes: ERR1203960.contigs.RAST.CDS.549

27. isopentadecanoyl-lipoteichoic acid synthesis (n=24), linked, N-acetylglucosamine substituted (TECA5SI15), EC 2.7.8.-
   Isopentadecanoyllipoteichoic acid (n=24), linked, unsubstituted + 24 UDP-N-acetyl-alpha-D-glucosamine(2-) <=> 24 H+ + Isopentadecanoyllipoteichoic acid (n=24), linked, N-acetyl-D-glucosamine + 24 UDP  (cytosol)
   Genes: ERR1203960.contigs.RAST.CDS.549

28. isohexadecanoyl-lipoteichoic acid synthesis (n=24), linked, N-acetylglucosamine substituted (TECA5SI16), EC 2.7.8.-
   Isohexadecanoyllipoteichoic acid (n=24), linked, unsubstituted + 24 UDP-N-acetyl-alpha-D-glucosamine(2-) <=> 24 H+ + Isohexadecanoyllipoteichoic acid (n=24), linked, N-acetyl-D-glucosamine + 24 UDP  (cytosol)
   Genes: ERR1203960.contigs.RAST.CDS.549

29. isoheptadecanoyl-lipoteichoic acid synthesis (n=24), linked, N-acetylglucosamine substituted (TECA5SI17), EC 2.7.8.-
   Isoheptadecanoyllipoteichoic acid (n=24), linked, unsubstituted + 24 UDP-N-acetyl-alpha-D-glucosamine(2-) <=> 24 H+ + Isoheptadecanoyllipoteichoic acid (n=24), linked, N-acetyl-D-glucosamine + 24 UDP  (cytosol)
   Genes: ERR1203960.contigs.RAST.CDS.549

30. UDP-N-acetylenolpyruvoylglucosamine reductase (UAPGR), EC 1.1.1.158
   H+ + NADPH + UDP-N-acetyl-3-O-(1-carboxyvinyl)-D-glucosamine => NADP+ + UDP-N-acetylmuramate  (cytosol)
   Genes: ERR1203960.contigs.RAST.CDS.1107

31. UDP-N-acetylmuramoyl-L-alanine synthetase (UAMAS), EC 6.3.2.8
   L-alanine + ATP + UDP-N-acetylmuramate => ADP + H+ + phosphate + UDP-N-acetylmuramoyl-L-alanine  (cytosol)
   Genes: ERR1203960.contigs.RAST.CDS.1709

32. UDP-N-acetylmuramoyl-L-alanyl-D-glutamate synthetase (UAMAGS), EC 6.3.2.9
   ATP + D-Glutamate + UDP-N-acetylmuramoyl-L-alanine => ADP + H+ + phosphate + UDP-N-acetylmuramoyl-L-alanyl-D-glutamate  (cytosol)
   Genes: ERR1203960.contigs.RAST.CDS.1712

33. UDP-N-acetylmuramoyl-L-alanyl-D-glutamyl-meso-2,6-diaminopimelate synthetase (UAAGDS), EC 6.3.2.13
   meso-2,6-Diaminoheptanedioate + ATP + UDP-N-acetylmuramoyl-L-alanyl-D-glutamate => ADP + H+ + phosphate + UDP-N-acetylmuramoyl-L-alanyl-D-gamma-glutamyl-meso-2,6-diaminopimelate  (cytosol)
   Genes: ERR1203960.contigs.RAST.CDS.1715

34. UDP-N-acetylmuramoyl-L-alanyl-D-glutamyl-meso-2,6-diaminopimeloyl-D-alanyl-D-alanine synthetase (UGMDDS), EC 6.3.2.15
   D-Alanyl-D-alanine + ATP + UDP-N-acetylmuramoyl-L-alanyl-D-gamma-glutamyl-meso-2,6-diaminopimelate => ADP + H+ + phosphate + UDP-N-acetylmuramoyl-L-alanyl-D-glutamyl-meso-2,6-diaminopimeloyl-D-alanyl-D-alanine  (cytosol)

35. Undecaprenyl diphosphate synthase (UDCPDPS), EC 2.5.1.31
   Farnesyl diphosphate + 8 Isopentenyl diphosphate => 8 Diphosphate + Undecaprenyl diphosphate  (cytosol)

Genes: ERR1203960.contigs.RAST.CDS.549, ERR1203960.contigs.RAST.CDS.1385, ERR1203960.contigs.RAST.CDS.1743, ERR1203960.contigs.RAST.CDS.1466, ERR1203960.contigs.RAST.CDS.1713, ERR1203960.contigs.RAST.CDS.217, ERR1203960.contigs.RAST.CDS.957, ERR1203960.contigs.RAST.CDS.180, ERR1203960.contigs.RAST.CDS.51, ERR1203960.contigs.RAST.CDS.261, ERR1203960.contigs.RAST.CDS.1650, ERR1203960.contigs.RAST.CDS.1715, ERR1203960.contigs.RAST.CDS.1710, ERR1203960.contigs.RAST.CDS.1712, ERR1203960.contigs.RAST.CDS.1709, ERR1203960.contigs.RAST.CDS.1107, ERR1203960.contigs.RAST.CDS.1335